One subsystem of KBase model GCF_000186985.1, a genome-scale metabolic model of Mycoplasma haemofelis Ohio2: 21 reactions and 10 genes.
The model file names no subsystems; reactions are grouped by the subsystem or pathway that their identifiers have in BiGG, VMH, KEGG or MetaCyc, so a group may be only a fragment of its pathway.

1. ATP:CMP phosphotransferase, EC 2.7.4.14, 2.7.4.25
   ATP + CMP + H+ <-> ADP + CDP  (cytosol)
   Genes: MHF_RS00320

2. 2'-Deoxycytidine diphosphate:oxidized-thioredoxin 2'-oxidoreductase, EC 1.17.4.1
   CDP + trdrd -> H2O + dCDP + trdox  (cytosol)
   Genes: MHF_RS00425 and MHF_RS00435

3. ATP:dCMP phosphotransferase, EC 2.7.4.14, 2.7.4.25
   ATP + H+ + dCMP <-> ADP + dCDP  (cytosol)
   Genes: MHF_RS00320

4. NADPH:oxidized-thioredoxin oxidoreductase, EC 1.6.4.5, 1.8.1.9
   NADPH + H+ + trdox <-> NADP + trdrd  (cytosol)
   Genes: MHF_RS00290

5. 2'-Deoxyuridine 5'-diphosphate:oxidized-thioredoxin 2'-oxidoreductase, EC 1.17.4.1
   UDP + trdrd -> H2O + dUDP + trdox  (cytosol)
   Genes: MHF_RS00425 and MHF_RS00435

6. ITP:cytidine 5'-phosphotransferase, EC 2.7.1.48
   ITP + Cytidine <-> CMP + H+ + IDP  (cytosol)
   Genes: MHF_RS00320

7. ATP:deoxyuridine 5'-phosphotransferase, EC 2.7.1.21
   ATP + Deoxyuridine <-> ADP + H+ + dUMP  (cytosol)
   Genes: MHF_RS07840

8. dCTP aminohydrolase (dUMP-forming), EC 3.5.4.30
   PPi + NH3 + H+ + dUMP -> 2 H2O + dCTP  (cytosol)

9. ATP:thymidine 5'-phosphotransferase, EC 2.7.1.21
   ATP + Thymidine <-> ADP + H+ + dTMP  (cytosol)
   Genes: MHF_RS07840

10. ATP:dTMP phosphotransferase, EC 2.7.4.12, 2.7.4.13, 2.7.4.9
   ATP + H+ + dTMP <-> ADP + dTDP  (cytosol)
   Genes: MHF_RS00170

11. deoxyuridine:orthophosphate 2-deoxy-D-ribosyltransferase, EC 2.4.2.1, 2.4.2.23, 2.4.2.3
   Phosphate + Deoxyuridine <-> Uracil + deoxyribose-1-phosphate  (cytosol)
   Genes: MHF_RS01240

12. uracil hydro-lyase (adding D-ribose 5-phosphate;pseudouridine-5'-phosphate-forming), EC 3.2.-.-, 4.2.1.70
   Uracil + ribose-5-phosphate -> H2O + Pseudouridine 5'-phosphate  (cytosol)
   Genes: MHF_RS07710

13. UMP:diphosphate phospho-alpha-D-ribosyltransferase, EC 2.4.2.9
   Uracil + PRPP -> PPi + H+ + UMP  (cytosol)
   Genes: MHF_RS07870

14. UTP:uridine 5'-phosphotransferase, EC 2.7.1.48
   UDP + H+ + UMP -> UTP + Uridine  (cytosol)

15. UTP:L-glutamine amido-ligase (ADP-forming), EC 6.3.4.2
   H2O + ATP + L-Glutamine + UTP <-> ADP + Phosphate + L-Glutamate + CTP + 2 H+  (cytosol)
   Genes: MHF_RS07290

16. UTP:ammonia ligase(ADP-forming), EC 6.3.4.2
   ATP + NH3 + UTP <-> ADP + Phosphate + CTP + 2 H+  (cytosol)
   Genes: MHF_RS07290

17. (S)-Dihydroorotate amidohydrolase, EC 3.5.2.3
   H+ + N-Carbamoyl-L-aspartate -> H2O + S-Dihydroorotate  (cytosol)

18. (S)-dihydroorotate:fumarate oxidoreductase, EC 1.3.3.1, 1.3.98.1
   O2 + S-Dihydroorotate -> H2O2 + Orotate  (cytosol)

19. Orotidine-5'-phosphate:diphosphate phospho-alpha-D-ribosyl-transferase, EC 2.4.2.10
   PRPP + Orotate -> PPi + H+ + Orotidylic acid  (cytosol)

20. orotidine-5'-phosphate carboxy-lyase (UMP-forming), EC 4.1.1.23
   H+ + Orotidylic acid -> CO2 + UMP  (cytosol)

21. CTP diphosphohydrolase (diphosphate-forming), EC 3.6.1.-, 3.6.1.65, 3.6.1.8
   PPi + CMP + 2 H+ -> H2O + CTP  (cytosol)

Subsystem: Pyrimidine metabolism